Organism: Massilia atriviolacea. Proteins placed by automatic annotation (unreviewed entries).

Sub-pathway: thiamine phosphate from 4-amino-2-methyl-5-diphosphomethylpyrimidine and 4-methyl-5-(2-phosphoethyl)-thiazole
Step 1 of 1: thiamine phosphate synthase (EC 2.5.1.3). Genes: thiE (EJB06_12705, A0A430HLR5)
  4-methyl-5-(2-phosphooxyethyl)-thiazole + 4-amino-2-methyl-5-(diphosphooxymethyl)pyrimidine + H(+) = thiamine phosphate + diphosphate [RHEA:22328]
  2-(2-carboxy-4-methylthiazol-5-yl)ethyl phosphate + 4-amino-2-methyl-5-(diphosphooxymethyl)pyrimidine + 2 H(+) = thiamine phosphate + CO2 + diphosphate [RHEA:47848]
  2-[(2R,5Z)-2-carboxy-4-methylthiazol-5(2H)-ylidene]ethyl phosphate + 4-amino-2-methyl-5-(diphosphooxymethyl)pyrimidine + 2 H(+) = thiamine phosphate + CO2 + diphosphate [RHEA:47844]

Sub-pathway: thiamine diphosphate from thiamine phosphate
Step 1 of 1: thiamine-phosphate kinase (EC 2.7.4.16). Genes: thiL (EJB06_22895, A0A430HH00)
  thiamine phosphate + ATP = thiamine diphosphate + ADP [RHEA:15913]

Not placed at a step:
Member: phosphomethylpyrimidine synthase (EC 4.1.99.17). Genes: thiC (EJB06_12685, A0A430HLQ5)
  5-amino-1-(5-phospho-beta-D-ribosyl)imidazole + S-adenosyl-L-methionine = 4-amino-2-methyl-5-(phosphooxymethyl)pyrimidine + CO + 5'-deoxyadenosine + formate + L-methionine + 3 H(+) [RHEA:24840]
Member: thiazole synthase (EC 2.8.1.10). Genes: thiG (EJB06_12695, A0A430HLQ4)
  [ThiS sulfur-carrier protein]-C-terminal-Gly-aminoethanethioate + 2-iminoacetate + 1-deoxy-D-xylulose 5-phosphate = [ThiS sulfur-carrier protein]-C-terminal Gly-Gly + 2-[(2R,5Z)-2-carboxy-4-methylthiazol-5(2H)-ylidene]ethyl phosphate + 2 H2O + H(+) [RHEA:26297]
Other members. Genes: EJB06_24440 (A0A430HG07), EJB06_12700 (A0A430HMQ3)

Pathway: thiamine diphosphate biosynthesis (cofactor biosynthesis) in Massilia atriviolacea.
